One subsystem of EMBL GEMs Tangfeifania diversioriginum DSM 27063, a genome-scale metabolic model of Tangfeifania diversioriginum DSM 27063: 3 reactions and 3 genes.
The model file names no subsystems; reactions are grouped by the subsystem or pathway that their identifiers have in BiGG, VMH, KEGG or MetaCyc, so a group may be only a fragment of its pathway.

- ATP + Deoxycytidine -> ADP + DCMP + H+ in the cytosol. Deoxycytidine kinase (EC 2.7.1.145, 2.7.1.213, 2.7.1.74), encoded by WP_073167686.1.
- ATP + Deoxyinosine -> ADP + DIMP in the cytosol. Deoxyinosine kinase, encoded by WP_073173347.1.
- ATP + 2-(Formamido)-N1-(5-phospho-D-ribosyl)acetamidine -> ADP + 5-amino-1-(5-phospho-D-ribosyl)imidazole + H+ + Phosphate in the cytosol. Phosphoribosylaminoimidazole synthetase (EC 6.3.3.1), encoded by WP_073166640.1.

Subsystem: Nucleotides and nucleic acids